Organism: Sulfuriferula plumbiphila. Proteins placed by automatic annotation (unreviewed entries).

Member: chorismate lyase (EC 4.1.3.40). Genes: ubiC (TPL01_06080, A0A512L4U9)
  chorismate = 4-hydroxybenzoate + pyruvate [RHEA:16505]
Member: 4-hydroxybenzoate polyprenyltransferase (EC 2.5.1.39). Genes: ubiA (TPL01_06090, A0A512L5N4)
  all-trans-octaprenyl diphosphate + 4-hydroxybenzoate = 4-hydroxy-3-(all-trans-octaprenyl)benzoate + diphosphate [RHEA:27782]
Member: 2-methoxy-6-polyprenyl-1,4-benzoquinol methylase (EC 2.1.1.201); demethylmenaquinone methyltransferase (EC 2.1.1.163). Genes: ubiE_1 (TPL01_17960, A0A512L850)
  a 2-methoxy-6-(all-trans-polyprenyl)benzene-1,4-diol + S-adenosyl-L-methionine = a 5-methoxy-2-methyl-3-(all-trans-polyprenyl)benzene-1,4-diol + S-adenosyl-L-homocysteine + H(+) [RHEA:28286]
  a 2-demethylmenaquinol + S-adenosyl-L-methionine = a menaquinol + S-adenosyl-L-homocysteine + H(+) [RHEA:42640]
Member: 4-hydroxy-3-polyprenylbenzoate decarboxylase (EC 4.1.1.98). Genes: ubiD (TPL01_07180, A0A512L539)
  a 4-hydroxy-3-(all-trans-polyprenyl)benzoate + H(+) = a 2-(all-trans-polyprenyl)phenol + CO2 [RHEA:41680]
Member: 3-demethylubiquinol 3-O-methyltransferase (EC 2.1.1.64); 2-polyprenyl-6-hydroxyphenol methylase (EC 2.1.1.222). Genes: ubiG (TPL01_17640, A0A512L820)
  a 3-demethylubiquinol + S-adenosyl-L-methionine = a ubiquinol + S-adenosyl-L-homocysteine + H(+) [RHEA:44380]
  a 3-(all-trans-polyprenyl)benzene-1,2-diol + S-adenosyl-L-methionine = a 2-methoxy-6-(all-trans-polyprenyl)phenol + S-adenosyl-L-homocysteine + H(+) [RHEA:31411]
Member: 3-demethoxyubiquinol 3-hydroxylase (EC 1.14.99.60). Genes: coq7 (TPL01_25670, A0A512LAC2)
  a 5-methoxy-2-methyl-3-(all-trans-polyprenyl)benzene-1,4-diol + AH2 + O2 = a 3-demethylubiquinol + A + H2O [RHEA:50908]
Other members. Genes: ubiK (TPL01_01210, A0A512L3D8), TPL01_13680 (A0A512L6W8), ubiH (TPL01_13690, A0A512L7W6), ubiT (TPL01_17280, A0A512L7Y5), ubiU (TPL01_17300, A0A512L806), ubiB (TPL01_17940, A0A512L853), ubiJ (TPL01_17950, A0A512L861)

Pathway: ubiquinone biosynthesis (cofactor biosynthesis) in Sulfuriferula plumbiphila.
